L-valine degradation in Pseudomonas trivialis

Class: Amino-acid degradation. Proteins placed by automatic annotation (unreviewed entries).

Member: 3-hydroxyisobutyrate dehydrogenase (EC 1.1.1.31). Genes: AA957_18980 (A0A0H5AAX2)
  3-hydroxy-2-methylpropanoate + NAD(+) = 2-methyl-3-oxopropanoate + NADH + H(+) [RHEA:17681]
